doxorubicin response pathway
Chinchilla lanigera, Rat Genome Database Pathway Ontology annotations

A pathway triggered by administration of doxorubicin, a widely used chemotherapeutic agent. The cytotoxicity of doxorubicin is primarily manifested in its cardiotoxic effect that can lead to heart failure, Possible causes are reactive oxygen species (ROS), impaired iron homeostasis and mitochondrial dysfunction.

Identifier: PW:0001802
Parent terms: is a toxin and toxicant response pathway
Evidence codes: ISO sequence orthology

Genes annotated directly (3):
- Top2b (DNA topoisomerase II beta): ISO PMID:24361676
- Ireb2 (iron responsive element binding protein 2): ISO PMID:15883202
- Aco1 (aconitase 1): ISO PMID:15883202
